Isopentenyl diphosphate biosynthesis via DXP pathway in Helicobacter mustelae 12198

Class: Isoprenoid biosynthesis. Proteins placed by automatic annotation (unreviewed entries).

Sub-pathway: isopentenyl diphosphate from 1-deoxy-D-xylulose 5-phosphate
Step 1 of 6: 1-deoxy-D-xylulose-5-phosphate reductoisomerase (EC 1.1.1.267). Genes: dxr (HMU07920, D3UHS6)
  2-C-methyl-D-erythritol 4-phosphate + NADP(+) = 1-deoxy-D-xylulose 5-phosphate + NADPH + H(+) [RHEA:13717]
Step 3 of 6: 4-(cytidine 5'-diphospho)-2-C-methyl-D-erythritol kinase (EC 2.7.1.148). Genes: ispE (HMU09530, D3UI87)
  4-CDP-2-C-methyl-D-erythritol + ATP = 4-CDP-2-C-methyl-D-erythritol 2-phosphate + ADP + H(+) [RHEA:18437]
Step 4 of 6: 2-C-methyl-D-erythritol 2,4-cyclodiphosphate synthase (EC 4.6.1.12); 2-C-methyl-D-erythritol 4-phosphate cytidylyltransferase (EC 2.7.7.60). Genes: ispDF (HMU13520, D3UJD1)
  4-CDP-2-C-methyl-D-erythritol 2-phosphate = 2-C-methyl-D-erythritol 2,4-cyclic diphosphate + CMP [RHEA:23864]
  2-C-methyl-D-erythritol 4-phosphate + CTP + H(+) = 4-CDP-2-C-methyl-D-erythritol + diphosphate [RHEA:13429]
Step 5 of 6: (E)-4-hydroxy-3-methylbut-2-enyl-diphosphate synthase (flavodoxin) (EC 1.17.7.3). Genes: gcpE (HMU09090, D3UI43)
  (2E)-4-hydroxy-3-methylbut-2-enyl diphosphate + oxidized [flavodoxin] + H2O + 2 H(+) = 2-C-methyl-D-erythritol 2,4-cyclic diphosphate + reduced [flavodoxin] [RHEA:43604]
Step 6 of 6: 4-hydroxy-3-methylbut-2-enyl diphosphate reductase (EC 1.17.7.4). Genes: lytB (HMU00570, D3UFQ0)
  isopentenyl diphosphate + 2 oxidized [2Fe-2S]-[ferredoxin] + H2O = (2E)-4-hydroxy-3-methylbut-2-enyl diphosphate + 2 reduced [2Fe-2S]-[ferredoxin] + 2 H(+) [RHEA:24488]
  dimethylallyl diphosphate + 2 oxidized [2Fe-2S]-[ferredoxin] + H2O = (2E)-4-hydroxy-3-methylbut-2-enyl diphosphate + 2 reduced [2Fe-2S]-[ferredoxin] + 2 H(+) [RHEA:24825]
